# Galactose metabolism - Andreesenella acetica
KEGG pathway cace00052
Organism: Andreesenella acetica (Prokaryotes > Bacteria > Clostridia > Andreesenella)
Derived from the reference map by orthology, which does not show that the pathway is active here.
Class: Metabolism > Carbohydrate metabolism

Galactose degradation, Leloir pathway, galactose => alpha-D-glucose-1P (module M00632, partly present):
1. D-Galactose <=> alpha-D-Galactose (R10619, EC 5.1.3.3). Catalysed by aldose 1-epimerase: mro (CACET_c38840).
2. alpha-D-Galactose => alpha-D-Galactose 1-phosphate. Reaction R01092. No gene is listed for this step.
3. alpha-D-Galactose 1-phosphate + UDP-glucose <=> UDP-alpha-D-galactose + D-Glucose 1-phosphate. Reaction R00955. No gene is listed for this step.
4. UDP-alpha-D-galactose <=> UDP-glucose. UDP-glucose <=> UDP-alpha-D-galactose (R00291, EC 5.1.3.2). Catalysed by UDP-glucose 4-epimerase: galE (CACET_c25250).

Further reactions:
- D-Galactonate => 2-Dehydro-3-deoxy-D-galactonate. D-Galactonate <=> 2-Dehydro-3-deoxy-D-galactonate + H2O (R03033, EC 4.2.1.6). Catalysed by galactonate dehydratase: dgoD (CACET_c06540).
- D-Tagatose 6-phosphate <=> D-Tagatose 1,6-bisphosphate. D-Tagatose 6-phosphate + ATP <=> D-Tagatose 1,6-bisphosphate + ADP (R03236, EC 2.7.1.11). Catalysed by 6-phosphofructokinase 1: pfkA (CACET_c32330).
- D-Tagatose 1,6-bisphosphate <=> Glycerone phosphate + D-Glyceraldehyde 3-phosphate (R01069, EC 4.1.2.40). Catalysed by tagatose 1,6-diphosphate aldolase GatY/KbaY: CACET_c30670.
- D-Tagatose 6-phosphate <=> D-Tagatose 1,6-bisphosphate. CTP + D-Tagatose 6-phosphate <=> CDP + D-Tagatose 1,6-bisphosphate (R03237, EC 2.7.1.11). Catalysed by 6-phosphofructokinase 1: pfkA.
- D-Tagatose 6-phosphate <=> D-Tagatose 1,6-bisphosphate. UTP + D-Tagatose 6-phosphate <=> UDP + D-Tagatose 1,6-bisphosphate (R03238, EC 2.7.1.11). Catalysed by 6-phosphofructokinase 1: pfkA.
- D-Tagatose 6-phosphate <=> D-Tagatose 1,6-bisphosphate. ITP + D-Tagatose 6-phosphate <=> IDP + D-Tagatose 1,6-bisphosphate (R03239, EC 2.7.1.11). Catalysed by 6-phosphofructokinase 1: pfkA.
- alpha-D-Glucose <=> alpha-D-Glucose 6-phosphate. ATP + alpha-D-Glucose <=> ADP + alpha-D-Glucose 6-phosphate (R01786, EC 2.7.1.2). Catalysed by glucokinase: glcK (CACET_c06140).
- D-Glucose 1-phosphate <=> UDP-glucose. UTP + D-Glucose 1-phosphate <=> Diphosphate + UDP-glucose (R00289, EC 2.7.7.9). Catalysed by UTP--glucose-1-phosphate uridylyltransferase: galU (CACET_c01670).
- D-Glucose 1-phosphate <=> alpha-D-Glucose 6-phosphate (R00959, EC 5.4.2.2). Catalysed by phosphoglucomutase: pgcA (CACET_c02390).
